# Glyoxylate and dicarboxylate metabolism - Plasmodium cynomolgi
KEGG pathway pcy00630
Organism: Plasmodium cynomolgi (Eukaryotes > Protists > Alveolates > Apicomplexans)
Derived from the reference map by orthology, which does not show that the pathway is active here.
Class: Metabolism > Carbohydrate metabolism

Reactions
  Acetyl-CoA => Acetoacetyl-CoA. 2 Acetyl-CoA <=> CoA + Acetoacetyl-CoA (R00238, EC 2.3.1.9). Catalysed by acetyl-CoA C-acetyltransferase: PCYB_126420.
  Glycine => L-Serine. 5,10-Methylenetetrahydrofolate + Glycine + H2O <=> Tetrahydrofolate + L-Serine (R00945, EC 2.1.2.1). Catalysed by glycine hydroxymethyltransferase: PCYB_146130.
  Glycine => Ammonia. Glycine + Tetrahydrofolate + NAD+ <=> 5,10-Methylenetetrahydrofolate + Ammonia + CO2 + NADH + H+ (R01221, EC 1.4.1.27). Catalysed by dihydrolipoyl dehydrogenase: PCYB_052600, PCYB_145780; glycine cleavage system T protein (aminomethyltransferase): PCYB_111510; glycine cleavage system H protein: PCYB_093890.
  Acetyl-CoA + Oxaloacetate <=> Citrate. Citrate + CoA <=> Acetyl-CoA + H2O + Oxaloacetate (R00351, EC 2.3.3.1). Catalysed by citrate synthase: PCYB_061680.
  Citrate <=> cis-Aconitate. Citrate <=> cis-Aconitate + H2O (R01325, EC 4.2.1.3). Catalysed by aconitate hydratase: PCYB_122150.
  cis-Aconitate <=> Isocitrate. Isocitrate <=> cis-Aconitate + H2O (R01900, EC 4.2.1.3). Catalysed by aconitate hydratase: PCYB_122150.
  L-Glutamate => L-Glutamine. ATP + L-Glutamate + Ammonia <=> ADP + Orthophosphate + L-Glutamine (R00253, EC 6.3.1.2). Catalysed by glutamine synthetase: PCYB_073020.
  Acetate => Acetyl-CoA. ATP + Acetate + CoA <=> AMP + Diphosphate + Acetyl-CoA (R00235, EC 6.2.1.1). Catalysed by acetyl-CoA synthetase: PCYB_113020.
